EMBL GEMs Labrenzia aggregata RMAR6 6, a genome-scale metabolic model of Labrenzia aggregata RMAR6 6: subsystems with one or two reactions
The model file names no subsystems; reactions are grouped by the subsystem or pathway that their identifiers have in BiGG, VMH, KEGG or MetaCyc, so a group may be only a fragment of its pathway.

Ubiquinone and other terpenoid-quinone biosynthesis
1. 2 succinyl 6 hydroxy 2 4 cyclohexadiene 1 carboxylate synthase (2S6HCCi), EC 2.2.1.9, 2.5.1.64, 4.1.1.71
   2-Oxoglutarate + H+ + Isochorismate → 2-Succinyl-6-hydroxy-2,4-cyclohexadiene-1-carboxylate + CO2 + Pyruvate  (cytosol)

Benzoate degradation
1. 3-oxoadipyl-CoA thiolase (3OXCOAT), EC 2.3.1.174
   Coenzyme A + 3-Oxoadipyl-CoA → Acetyl-CoA + Succinyl-CoA  (cytosol)
   Genes: WP_077290121.1 or WP_077290851.1 or WP_077291426.1

Urea cycle and metabolism of amino groups
1. 4-Aminobutyraldehyde:NAD+ oxidoreductase (4ABUTD), EC 1.2.1.3
   4-Aminobutanal + H2O + Nicotinamide adenine dinucleotide phosphate → 4-Aminobutanoate + 2 H+ + Nicotinamide adenine dinucleotide phosphate - reduced  (cytosol)
   Genes: WP_077290716.1

Carbohydrate Metabolism
1. Acetolactate decarboxylase (ACLDC), EC 4.1.1.5
   (S)-2-Acetolactate + H+ → CO2 + R Acetoin  (cytosol)

Vitamins & Cofactor Biosynthesis
1. [acyl-carrier-protein] phosphodiesterase (ACPpds), EC 3.1.4.14
   Acyl carrier protein + H2O → Apoprotein + H+ + Pantetheine 4'-phosphate  (cytosol)
   Genes: WP_077291097.1

Propanoate metabolism
1. Acetyl-CoA synthase (propionate) (ACS2), EC 6.2.1.17
   ATP + Coenzyme A + Propionate (n-C3:0) → AMP + Propanoyl-CoA + Diphosphate  (cytosol)
   Genes: WP_077291587.1 or WP_077291754.1 or WP_077293215.1
2. (S)-Methylmalonate semialdehyde:NAD+ oxidoreductase (CoA-propanoylating) (MMTSAO), EC 1.2.1.27
   Coenzyme A + Nicotinamide adenine dinucleotide + (S)-Methylmalonate semialdehyde → CO2 + Nicotinamide adenine dinucleotide - reduced + Propanoyl-CoA  (cytosol)

Transport of unknown mechanism
1. Acetamide transport, extracellular (ADtr)
   Acetamide [extracellular space] ⇌ Acetamide [cytosol]

Purine metabolism (De novo)
1. Phosphoribosylaminoimidazole carboxylase  ATP dependent (AIRC1)
   5-amino-1-(5-phospho-D-ribosyl)imidazole + ATP + CO2 + H2O → 5-amino-1-(5-phospho-D-ribosyl)imidazole-4-carboxylate + ADP + 2 H+ + Phosphate  (cytosol)
   Genes: WP_055661187.1 and WP_077291752.1

IMP Biosynthesis
1. Phosphoribosylaminoimidazole carboxylase (AIRCr), EC 4.1.1.21
   5-amino-1-(5-phospho-D-ribosyl)imidazole + CO2 ⇌ 5-amino-1-(5-phospho-D-ribosyl)imidazole-4-carboxylate + H+  (cytosol)
   Genes: WP_055661187.1 and WP_077291752.1

Stickland Reaction
1. D-alanine transaminase (ALATA_D), EC 2.6.1.21
   2-Oxoglutarate + D-Alanine ⇌ D-Glutamate + Pyruvate  (cytosol)
   Genes: WP_022998588.1

Redox Metabolism
1. Aldehyde dehydrogenase  formaldehyde  NAD (ALDD1), EC 1.2.1.46
   Formaldehyde + H2O + Nicotinamide adenine dinucleotide → Formate + 2 H+ + Nicotinamide adenine dinucleotide - reduced  (cytosol)
   Genes: WP_077292054.1

Purine metabolism
1. Allantoin transport in via proton symport (ALLTNt2r)
   Allantoin [extracellular space] + H+ [extracellular space] ⇌ Allantoin [cytosol] + H+ [cytosol]
   Genes: WP_055660165.1

Glycine, serine and threonine metabolism
1. Betaine-aldehyde dehydrogenase (BETALDHx), EC 1.2.1.8
   Betaine aldehyde + H2O + Nicotinamide adenine dinucleotide → Glycine betaine + 2 H+ + Nicotinamide adenine dinucleotide - reduced  (cytosol)
   Genes: WP_077290822.1 or WP_077291601.1
2. Glycine-cleavage complex (GCCa), EC 1.4.4.2
   Glycine + H+ + Lipoylprotein → CO2 + S Aminomethyldihydrolipoylprotein  (cytosol)
   Genes: WP_062490245.1 and WP_077290724.1

Alternate Carbon and Nitrogen source, Amines and Polyamines Metabolism
1. Betaine-aldehyde dehydrogenase (BETALDHy), EC 1.2.1.8
   Betaine aldehyde + H2O + Nicotinamide adenine dinucleotide phosphate → Glycine betaine + 2 H+ + Nicotinamide adenine dinucleotide phosphate - reduced  (cytosol)
   Genes: WP_077290822.1 or WP_077291601.1
2. CHOLINE-SULFATASE-RXN (CHOLSH), EC 3.1.6.6
   H2O + Choline sulfate → Choline + H+ + Sulfate  (cytosol)
   Genes: WP_077292176.1

Aromatic Compounds Degradation, Toluene Pathway
1. Catechol 2 3 dioxygenase (CAT23DOX), EC 1.13.11.2
   O2 + Catechol → 2-Hydroxymuconate semialdehyde  (cytosol)
   Genes: WP_077292242.1
2. 2 hydroxymuconic semi aldehyde (HMSH), EC 3.7.1.9
   H2O + 2-Hydroxymuconate semialdehyde → Formate + 2 H+ + 2-Oxopent-4-enoate  (cytosol)
   Genes: WP_055654839.1

Cellulose Metabolism
1. Cellobiose phosphorylase (CEPA), EC 2.4.1.20
   Phosphate + Cellobiose ⇌ D-Glucose 1-phosphate + D-Glucose  (cytosol)
2. Endoglucanase (beta-1,4 glc) (extracellular) (EGLUCe)
   124 H2O + Celluose (n=500 repeating units, beta-1,4 glc) → 125 Cellulose (n=4 repeating units)  (extracellular space)
   Genes: WP_077290097.1

Pyrimidine metabolism
1. DCMP deaminase (DCMPDA), EC 3.5.4.12
   DCMP + H+ + H2O ⇌ DUMP + Ammonium  (cytosol)
   Genes: WP_077294326.1

Folate biosynthesis
1. Dihydroneopterin aldolase (DHNPA_1)
   Dihydroneopterin → Glycolaldehyde + 2 Amino 4 hydroxy 6 hydroxymethyl 7 8 dihydropteridine  (cytosol)
2. Dihydropteroate synthase (DHPS)
   4-Aminobenzoate + 2 Amino 4 hydroxy 6 hydroxymethyl 7 8 dihydropteridine → Dihydropteroate + H2O  (cytosol)
   Genes: WP_077291534.1

Phenylacetyl-CoA pathway
1. 1,2-Dihydroxy-1,2-dihydrophenylacetyl-CoA Hydratase/Isomerase/Ketothiolase complex (DHPACCOAHIT)
   Coenzyme A + 2 H2O + 1,2-Dihydroxy-1,2-dihydrophenylacetyl-CoA → (3S)-3-Hydroxyadipyl-CoA + Acetyl-CoA + H+ + H2  (cytosol)
   Genes: WP_022998693.1 and WP_077290851.1 and WP_077292894.1

Riboflavin metabolism
1. GTP cyclohydrolase II (GTPCII)
   GTP + 3 H2O → Formate + 2 H+ + Diphosphate + 2 5 Diamino 6 hydroxy 4 5 phosphoribosylamino pyrimidine  (cytosol)
   Genes: WP_031269683.1
2. Diaminohydroxyphosphoribosylaminopyrimidine deaminase (DHPPDA)
   H+ + H2O + 2 5 Diamino 6 hydroxy 4 5 phosphoribosylamino pyrimidine → 5-Amino-6-(5'-phosphoribosylamino)uracil + Ammonium  (cytosol)
   Genes: WP_077290263.1

Fatty acid synthesis
1. Fatty acid biosynthesis (n-C20:0) (FASC200ACP)
   3 H+ + Malonyl-[acyl-carrier protein] + 2 Nicotinamide adenine dinucleotide phosphate - reduced + Octadecanoyl-ACP (n-C18:0ACP) → Acyl carrier protein + CO2 + H2O + 2 Nicotinamide adenine dinucleotide phosphate + Eicosanoyl-ACP (n-C20:0)  (cytosol)

Fructose and mannose metabolism
1. D Fructose 1 phosphate D glyceraldehyde 3 phosphate lyase (FBA2), EC 4.1.2.13
   D-Fructose 1-phosphate ⇌ Dihydroxyacetone phosphate + D-Glyceraldehyde  (cytosol)
   Genes: WP_031270580.1 or WP_077291764.1
2. Mannose 1 phosphate guanylyltransferase (MAN1PT), EC 2.7.7.13
   GTP + H+ + D-Mannose 1-phosphate → GDP-D-mannose + Diphosphate  (cytosol)
   Genes: WP_031268670.1

Methane metabolism
1. Formate dehydrogenase (FDH), EC 1.2.1.2
   Formate + Nicotinamide adenine dinucleotide → CO2 + Nicotinamide adenine dinucleotide - reduced  (cytosol)
   Genes: (WP_077290099.1 and WP_077293042.1) or (WP_055656660.1 and WP_062488321.1 and WP_077292491.1 and WP_077292492.1)

Wood Ljungadhl Pathway
1. Formate Dehydrogenase(Ferredoxin dependent) (FDH7)
   CO2 + H+ + Ferredoxin (reduced form 4:2) → Formate + Ferredoxin (oxidized form 4:2)  (cytosol)
   Genes: WP_077290564.1

Membrane bioenergetics
1. FMN reductase  NADPH dependent (FMNRy)
   FMN + H+ + Nicotinamide adenine dinucleotide phosphate - reduced → Nicotinamide adenine dinucleotide phosphate + Flavin mononucleotide reduced  (cytosol)

Photosynthesis
1. Ferredoxin---NADP+ reductase (FNOR), EC 1.18.1.2
   H+ + Nicotinamide adenine dinucleotide phosphate + 2 Reduced ferredoxin ⇌ Nicotinamide adenine dinucleotide phosphate - reduced + 2 Oxidized ferredoxin  (cytosol)

Putative Transporters
1. D-galactarte transport via proton symport, reversible (GALCTt2r)
   D-Galactarate [extracellular space] + H+ [extracellular space] ⇌ D-Galactarate [cytosol] + H+ [cytosol]
2. 3-phenylpropionate transport via proton symport, reversible (PPPNt2r)
   H+ [extracellular space] + Phenylpropanoate [extracellular space] ⇌ H+ [cytosol] + Phenylpropanoate [cytosol]
   Genes: WP_055655304.1

One carbon pool by folate
1. Glycine cleavage complex (GCCb), EC 2.1.2.10
   5,6,7,8-Tetrahydrofolate + S Aminomethyldihydrolipoylprotein → 5,10-Methylenetetrahydrofolate + Ammonium + Dihydrolipolprotein  (cytosol)
   Genes: WP_077291797.1 or (WP_023002003.1 and WP_077291975.1)

Glyoxylate Metabolism
1. Glycolate dehydrogenase (NAD) (GLYCLTDx), EC 1.1.1.79
   Glyoxylate + H+ + Nicotinamide adenine dinucleotide - reduced → Glycolate + Nicotinamide adenine dinucleotide  (cytosol)
   Genes: WP_077290412.1 or WP_077290584.1 or WP_077291805.1
2. Glycolate dehydrogenase (NADP) (GLYCLTDy), EC 1.1.1.79
   Glyoxylate + H+ + Nicotinamide adenine dinucleotide phosphate - reduced → Glycolate + Nicotinamide adenine dinucleotide phosphate  (cytosol)
   Genes: WP_077290412.1 or WP_077291805.1

Calvin cycle/Pentose phosphate pathway
1. Glyoxalase I; Ni-dependent (GLYOX_1), EC 4.4.1.5
   (R)-S-Lactoylglutathione ⇌ Reduced glutathione + Methylglyoxal  (cytosol)
   Genes: WP_022999346.1

Glutathione metabolism
1. Glutathione peridoxase (GTHPi), EC 1.11.1.9
   2 Reduced glutathione + Hydrogen peroxide → Oxidized glutathione + 2 H2O  (cytosol)
   Genes: WP_077290961.1
2. 5-Oxoproline amidohydrolase (ATP-hydrolysing) (ir) (OPAH), EC 3.5.2.9
   ATP + 2 H2O + 5-Oxoproline → ADP + L-Glutamate + H+ + Phosphate  (cytosol)
   Genes: WP_077292329.1

Terpenoid backbone biosynthesis
1. Hydroxymethylglutaryl-CoA lyase (HMGL), EC 4.1.3.4
   Hydroxymethylglutaryl CoA → Acetoacetate + Acetyl-CoA  (cytosol)
   Genes: WP_023002910.1

Citrate cycle (TCA cycle)
1. Isocitrate dehydrogenase (NAD) (ICDHx), EC 1.1.1.41
   Isocitrate + Nicotinamide adenine dinucleotide ⇌ 2-Oxoglutarate + CO2 + Nicotinamide adenine dinucleotide - reduced  (cytosol)
   Genes: WP_077290480.1

Channel-type facilitator
1. Potassium transport out via proton antiport (Kt3r)
   Potassium [cytosol] + H+ [extracellular space] → H+ [cytosol] + Potassium [extracellular space]
   Genes: WP_023001006.1 or WP_023001007.1 or WP_023001008.1 or WP_023001010.1 or WP_023001011.1 or WP_077292616.1

Starch and sucrose metabolism
1. Alpha glucosidase (MALT), EC 3.2.1.20
   H2O + Maltose → 2 D-Glucose  (cytosol)
   Genes: WP_077290819.1

Inositol phosphate metabolism
1. Myo Inositol 1 phosphate synthase (MI1PS), EC 5.5.1.4
   D-Glucose 6-phosphate → 1D-myo-Inositol 1-phosphate  (cytosol)
   Genes: WP_077290369.1 or WP_077290792.1

1 2 Propanediol Catabolism
1. Methylmalonate-semialdehyde dehydrogenase (propanol) (MMSAD2), EC 1.2.1.87
   Coenzyme A + Nicotinamide adenine dinucleotide + Propanal ⇌ H+ + Nicotinamide adenine dinucleotide - reduced + Propanoyl-CoA  (cytosol)
   Genes: WP_077293079.1

Inositol Metabolism
1. Methylmalonate-semialdehyde dehydrogenase (malonic semialdehyde) (MMSAD3), EC 1.2.1.27
   Coenzyme A + Malonate semialdehyde + Nicotinamide adenine dinucleotide → Acetyl-CoA + CO2 + Nicotinamide adenine dinucleotide - reduced  (cytosol)
   Genes: WP_077293079.1

Energy Metabolism
1. NADH dehydrogenase (NADHDH)
   3 H+ [cytosol] + Nicotinamide adenine dinucleotide - reduced [cytosol] + Ubiquinone [cytosol] → Nicotinamide adenine dinucleotide [cytosol] + 2 H+ [extracellular space] + Ubiquinol [cytosol]
   Genes: WP_077291878.1

Other
1. Ammomnium proton dissociation (NH3c)
   H+ + Ammonia ⇌ Ammonium  (cytosol)
   Genes: none (spontaneous)

Biomass and maintenance functions
1. Nucleoside-triphosphatase (ATP) (NTP1), EC 3.6.4.9
   ATP + H2O → ADP + H+ + Phosphate  (cytosol)
   Genes: WP_022999135.1 or WP_023003435.1 or WP_077291312.1
2. ATP maintenance requirement (ATPM), EC 3.6.1.15, 3.6.1.3, 3.6.1.5
   ATP + H2O → ADP + H+ + Phosphate  (cytosol)
   Genes: none (spontaneous)

Gluconeogenesis
1. Pyruvate dehydrogenase (lipoamide) (PDHa), EC 1.2.4.1
   H+ + Pyruvate + Lipoamide → CO2 + S-Acetyldihydrolipoamide  (cytosol)
   Genes: WP_077290336.1 or WP_077292821.1
2. Pyruvate dehydrogenase (dihydrolipoamide) reversible (PDHbr), EC 2.3.1.12
   Coenzyme A + S-Acetyldihydrolipoamide ⇌ Acetyl-CoA + Dihydrolipoamide  (cytosol)
   Genes: WP_077290578.1

Phenylalanine metabolism
1. Phenylacetyl-CoA oxygenase/reductase (PHACOAOR)
   H2 + O2 + Phenylacetyl-CoA → 1,2-Dihydroxy-1,2-dihydrophenylacetyl-CoA  (cytosol)
   Genes: WP_006933303.1 and WP_077292895.1 and WP_077292896.1 and WP_077293711.1 and WP_077293713.1

Respiration
1. Polyphosphate kinase (PPK2r)
   ATP + Diphosphate → ADP + Inorganic triphosphate  (cytosol)
   Genes: WP_055656448.1 or WP_062491077.1
2. Polyphosphate kinase (PPKr)
   ATP + Phosphate → ADP + Diphosphate  (cytosol)
   Genes: WP_062491077.1

Vitamin B6 metabolism
1. Pyridoxine oxidase (PYDXNO), EC 1.4.3.5
   O2 + Pyridoxine → Hydrogen peroxide + Pyridoxal  (cytosol)
   Genes: WP_031269667.1

Pyridoxine Metabolism
1. Pyridoxal oxidase (PYDXO), EC 1.4.3.5
   2 Hydrogen peroxide + Pyridoxamine → 2 H2O + Ammonium + 0.5 O2 + Pyridoxal  (cytosol)
   Genes: WP_031269667.1

Alternate Carbon source
1. Raffinose hydrolase (RAFHpp), EC 3.2.1.26
   H2O + Raffinose → D-Fructose + Melibiose  (periplasm)

Glycogen and sucrose metabolism
1. Sucrose phosphate synthase (SPS), EC 2.4.1.14
   D-Fructose 6-phosphate + UDPglucose → H+ + Sucrose 6-phosphate + UDP  (cytosol)
   Genes: WP_055658693.1
2. Sucrose-phosphate phosphatase (SPP), EC 3.1.3.24
   H2O + Sucrose 6-phosphate → Phosphate + Sucrose  (cytosol)
   Genes: WP_077290396.1

Alanine, aspartate and glutamate metabolism
1. Serine-pyruvate aminotransferase (SPTc), EC 2.6.1.51
   Pyruvate + L-Serine ⇌ L-Alanine + Hydroxypyruvate  (cytosol)
   Genes: WP_077290789.1

Oxidoreduction of electron transfer metabolites
1. Succinyl-coA reductase (NADPH) (SSCOARy), EC 1.2.1.76
   H+ + Nicotinamide adenine dinucleotide phosphate - reduced + Succinyl-CoA ⇌ Coenzyme A + Nicotinamide adenine dinucleotide phosphate + Succinic semialdehyde  (cytosol)
   Genes: WP_077291688.1

SUCC transport
1. Succinate transport via ABC system (SUCCabc)
   ATP [cytosol] + H2O [cytosol] + Succinate [extracellular space] → ADP [cytosol] + H+ [cytosol] + Phosphate [cytosol] + Succinate [cytosol]
   Genes: WP_023000843.1

Lipopolysaccharide biosynthesis
1. DTDP-4-dehydrorhamnose reductase (TDPDRRr), EC 1.1.1.133
   DTDP-L-rhamnose + Nicotinamide adenine dinucleotide phosphate ⇌ DTDP-4-dehydro-6-deoxy-L-mannose + H+ + Nicotinamide adenine dinucleotide phosphate - reduced  (cytosol)
   Genes: WP_077290247.1

Cofactor and Prosthetic Group Metabolism
1. Hydrogen peroxide reductase (thioredoxin) (THIORDXi), EC 1.11.1.16
   Hydrogen peroxide + Reduced thioredoxin → 2 H2O + Oxidized thioredoxin  (cytosol)
   Genes: (WP_022998971.1 and WP_062491612.1) or (WP_035907943.1 and WP_062491612.1)

Thiamine metabolism
1. Thiaminase (TMN), EC 3.5.99.2
   H2O + Thiamin → 4-Amino-5-hydroxymethyl-2-methylpyrimidine + 4-Methyl-5-(2-hydroxyethyl)-thiazole + H+  (cytosol)
   Genes: WP_077291559.1 or WP_077292917.1

Tryptophan metabolism
1. Tryptophan transaminase (TRPTA), EC 2.6.1.27
   2-Oxoglutarate + L-Tryptophan ⇌ L-Glutamate + Indolepyruvate  (cytosol)
   Genes: WP_022997682.1 or WP_075284666.1 or WP_077291478.1 or WP_077293365.1

UREA CYCLE
1. Urease (UREA), EC 3.5.1.5
   2 H+ + H2O + Urea → CO2 + 2 Ammonium  (cytosol)
   Genes: (WP_006936842.1 and WP_023002501.1 and WP_023002504.1) or (WP_006936842.1 and WP_023002501.1 and WP_023002504.1 and WP_023002505.1 and WP_077291379.1 and WP_077291380.1 and WP_077291381.1)

Transport, ABC system
1. Urea transport via ABC system (periplasm) (UREAabcpp)
   ATP [cytosol] + H2O [cytosol] + Urea [periplasm] → ADP [cytosol] + H+ [cytosol] + Phosphate [cytosol] + Urea [cytosol]
   Genes: WP_022997698.1 and WP_022999888.1 and WP_023001366.1 and WP_023001728.1 and WP_077290513.1